Mycobactin biosynthesis in Saccharopolyspora shandongensis

Class: Siderophore biosynthesis. Proteins placed by automatic annotation (unreviewed entries).

Other members. Genes: SAMN05216215_107922 (A0A1H3TDC2)
